# Cyanoamino acid metabolism - Kocuria marina subsp. indica
KEGG pathway kii00460
Organism: Kocuria marina subsp. indica (Prokaryotes > Bacteria > Actinomycetota > Kocuria)
Genes are placed on KEGG's reference pathway by orthology. The organism may not use every step.
Only part of this genome's gene assignments is listed here.
Class: Metabolism > Metabolism of other amino acids

Reactions
Formamide => Ammonia. Formamide + H2O <=> Formate + Ammonia (R00524, EC 3.5.1.49). Catalysed by formamidase: KocCE7_12320.
Glycine <=> L-Serine. 5,10-Methylenetetrahydrofolate + Glycine + H2O <=> Tetrahydrofolate + L-Serine (R00945, EC 2.1.2.1). Catalysed by glycine hydroxymethyltransferase: KocCE7_09645.
